Regulon: ORUFI01G06450 targets
Species: Oryza rufipogon
Database: PlantRegMap
Method: promoter scan with the factor's binding motif, no further support

Genes with the motif in their promoter (909):
EPlORUG00000000025, EPlORUG00000000027, EPlORUG00000000034, EPlORUG00000000218, EPlORUG00000000326, EPlORUG00000000340, EPlORUG00000000423, EPlORUG00000000466, EPlORUG00000000527, EPlORUG00000000535, EPlORUG00000000573, EPlORUG00000000612, EPlORUG00000000672, EPlORUG00000000826, EPlORUG00000000903, EPlORUG00000000929, EPlORUG00000000930, EPlORUG00000000938, EPlORUG00000000957, EPlORUG00000001019, EPlORUG00000001032, EPlORUG00000001033, EPlORUG00000001061, EPlORUG00000001111, EPlORUG00000001117,
EPlORUG00000001120, EPlORUG00000001269, EPlORUG00000001303, EPlORUG00000001320, EPlORUG00000001332, EPlORUG00000001350, EPlORUG00000001352, EPlORUG00000001395, EPlORUG00000001444, EPlORUG00000001495, EPlORUG00000001511, EPlORUG00000001514, EPlORUG00000001519, EPlORUG00000001524, EPlORUG00000001529, EPlORUG00000001536, EPlORUG00000001547, EPlORUG00000001554, EPlORUG00000001604, EPlORUG00000001667, EPlORUG00000001806, EPlORUG00000001878, EPlORUG00000001893, EPlORUG00000002131, EPlORUG00000002354,
EPlORUG00000002360, EPlORUG00000002422, EPlORUG00000002424, EPlORUG00000002540, EPlORUG00000002543, EPlORUG00000002562, EPlORUG00000002603, EPlORUG00000002609, EPlORUG00000002633, EPlORUG00000002685, EPlORUG00000002753, EPlORUG00000002761, EPlORUG00000002780, EPlORUG00000002792, EPlORUG00000002811, EPlORUG00000002818, EPlORUG00000002845, EPlORUG00000002928, EPlORUG00000002960, EPlORUG00000002963, EPlORUG00000002965, EPlORUG00000002969, EPlORUG00000002991, EPlORUG00000002999, EPlORUG00000003024,
EPlORUG00000003026, EPlORUG00000003062, EPlORUG00000003072, EPlORUG00000003082, EPlORUG00000003083, EPlORUG00000003103, EPlORUG00000003119, EPlORUG00000003165, EPlORUG00000003177, ORUFI01G00200, ORUFI01G00530, ORUFI01G00640, ORUFI01G00770, ORUFI01G00800, ORUFI01G00930, ORUFI01G00980, ORUFI01G01360, ORUFI01G01890, ORUFI01G02060, ORUFI01G04030, ORUFI01G04100, ORUFI01G05120, ORUFI01G05470, ORUFI01G05940, ORUFI01G08490,
ORUFI01G08800, ORUFI01G09080, ORUFI01G09110, ORUFI01G09190, ORUFI01G09260, ORUFI01G09500, ORUFI01G10130, ORUFI01G10980, ORUFI01G10990, ORUFI01G11470, ORUFI01G11580, ORUFI01G11600, ORUFI01G11930, ORUFI01G12270, ORUFI01G14890, ORUFI01G16180, ORUFI01G16800, ORUFI01G16830, ORUFI01G16970, ORUFI01G17480, ORUFI01G17730, ORUFI01G18000, ORUFI01G18250, ORUFI01G18440, ORUFI01G18780,
ORUFI01G19050, ORUFI01G20320, ORUFI01G20810, ORUFI01G22550, ORUFI01G22840, ORUFI01G23110, ORUFI01G23190, ORUFI01G23390, ORUFI01G23590, ORUFI01G23940, ORUFI01G23980, ORUFI01G25390, ORUFI01G25480, ORUFI01G26570, ORUFI01G27020, ORUFI01G27420, ORUFI01G28310, ORUFI01G28610, ORUFI01G28620, ORUFI01G29980, ORUFI01G30990, ORUFI01G31400, ORUFI01G31680, ORUFI01G32460, ORUFI01G32580,
ORUFI01G33530, ORUFI01G33670, ORUFI01G34030, ORUFI01G34890, ORUFI01G35930, ORUFI01G36600, ORUFI01G36820, ORUFI01G37280, ORUFI01G37340, ORUFI01G37810, ORUFI01G40450, ORUFI01G40550, ORUFI01G40720, ORUFI01G41560, ORUFI01G42030, ORUFI01G43050, ORUFI01G43130, ORUFI01G43330, ORUFI01G44060, ORUFI01G44430, ORUFI01G45300, ORUFI01G45360, ORUFI01G45800, ORUFI01G46970, ORUFI01G47110,
ORUFI01G47480, ORUFI01G47510, ORUFI01G47810, ORUFI01G48130, ORUFI01G48890, ORUFI01G49070, ORUFI02G00220, ORUFI02G00340, ORUFI02G00380, ORUFI02G00520, ORUFI02G00910, ORUFI02G01000, ORUFI02G01070, ORUFI02G01500, ORUFI02G02430, ORUFI02G03810, ORUFI02G04350, ORUFI02G04820, ORUFI02G04970, ORUFI02G05060, ORUFI02G05230, ORUFI02G05580, ORUFI02G06310, ORUFI02G06670, ORUFI02G07320,
ORUFI02G07330, ORUFI02G08570, ORUFI02G09400, ORUFI02G09660, ORUFI02G09990, ORUFI02G10700, ORUFI02G11120, ORUFI02G12020, ORUFI02G12150, ORUFI02G12160, ORUFI02G12680, ORUFI02G13030, ORUFI02G13740, ORUFI02G14030, ORUFI02G14690, ORUFI02G14900, ORUFI02G14930, ORUFI02G15000, ORUFI02G15150, ORUFI02G15910, ORUFI02G16460, ORUFI02G16660, ORUFI02G18040, ORUFI02G18320, ORUFI02G18560,
ORUFI02G19660, ORUFI02G19690, ORUFI02G20150, ORUFI02G20160, ORUFI02G22150, ORUFI02G22270, ORUFI02G23030, ORUFI02G23440, ORUFI02G23560, ORUFI02G23840, ORUFI02G24140, ORUFI02G24150, ORUFI02G25110, ORUFI02G25310, ORUFI02G25920, ORUFI02G26290, ORUFI02G26930, ORUFI02G27300, ORUFI02G27310, ORUFI02G27970, ORUFI02G28130, ORUFI02G28540, ORUFI02G28720, ORUFI02G28860, ORUFI02G28980,
ORUFI02G29150, ORUFI02G29240, ORUFI02G29550, ORUFI02G30260, ORUFI02G30750, ORUFI02G30770, ORUFI02G31810, ORUFI02G31890, ORUFI02G31940, ORUFI02G33340, ORUFI02G33470, ORUFI02G33940, ORUFI02G34050, ORUFI02G34310, ORUFI02G35070, ORUFI02G39080, ORUFI02G39510, ORUFI02G39550, ORUFI03G00270, ORUFI03G01690, ORUFI03G01970, ORUFI03G02680, ORUFI03G04730, ORUFI03G05030, ORUFI03G05220,
ORUFI03G06790, ORUFI03G07700, ORUFI03G08020, ORUFI03G08150, ORUFI03G08160, ORUFI03G08680, ORUFI03G08970, ORUFI03G09000, ORUFI03G11720, ORUFI03G12740, ORUFI03G13110, ORUFI03G13170, ORUFI03G14050, ORUFI03G14190, ORUFI03G14540, ORUFI03G15070, ORUFI03G16400, ORUFI03G16850, ORUFI03G17140, ORUFI03G17460, ORUFI03G17520, ORUFI03G18030, ORUFI03G19170, ORUFI03G19860, ORUFI03G20110,
ORUFI03G20270, ORUFI03G21180, ORUFI03G21310, ORUFI03G21350, ORUFI03G21690, ORUFI03G21780, ORUFI03G23970, ORUFI03G25040, ORUFI03G25200, ORUFI03G25540, ORUFI03G25710, ORUFI03G26130, ORUFI03G26400, ORUFI03G27000, ORUFI03G27250, ORUFI03G27310, ORUFI03G27340, ORUFI03G27390, ORUFI03G27420, ORUFI03G27890, ORUFI03G27980, ORUFI03G29420, ORUFI03G29540, ORUFI03G29620, ORUFI03G29990,
ORUFI03G31250, ORUFI03G31260, ORUFI03G31430, ORUFI03G31800, ORUFI03G31970, ORUFI03G32170, ORUFI03G32690, ORUFI03G33050, ORUFI03G33760, ORUFI03G36040, ORUFI03G36530, ORUFI03G36730, ORUFI03G37470, ORUFI03G38630, ORUFI03G38850, ORUFI03G39010, ORUFI03G39590, ORUFI03G41220, ORUFI03G41730, ORUFI03G42490, ORUFI03G42500, ORUFI03G42600, ORUFI03G42950, ORUFI04G00030, ORUFI04G00470,
ORUFI04G00530, ORUFI04G00540, ORUFI04G01120, ORUFI04G01330, ORUFI04G01370, ORUFI04G01970, ORUFI04G02030, ORUFI04G02330, ORUFI04G02340, ORUFI04G02350, ORUFI04G02590, ORUFI04G03220, ORUFI04G03360, ORUFI04G03790, ORUFI04G04490, ORUFI04G04540, ORUFI04G05230, ORUFI04G05290, ORUFI04G05350, ORUFI04G05470, ORUFI04G05750, ORUFI04G05930, ORUFI04G06250, ORUFI04G06800, ORUFI04G07000,
ORUFI04G07220, ORUFI04G07310, ORUFI04G07390, ORUFI04G07820, ORUFI04G08210, ORUFI04G08740, ORUFI04G09110, ORUFI04G09160, ORUFI04G09200, ORUFI04G10180, ORUFI04G10700, ORUFI04G11430, ORUFI04G12030, ORUFI04G12320, ORUFI04G12840, ORUFI04G12850, ORUFI04G13780, ORUFI04G14670, ORUFI04G15380, ORUFI04G15400, ORUFI04G15480, ORUFI04G15770, ORUFI04G15990, ORUFI04G16590, ORUFI04G17830,
ORUFI04G18800, ORUFI04G18990, ORUFI04G19200, ORUFI04G19890, ORUFI04G20260, ORUFI04G21690, ORUFI04G22860, ORUFI04G24260, ORUFI04G25640, ORUFI04G27060, ORUFI04G27750, ORUFI04G28740, ORUFI04G29420, ORUFI04G30340, ORUFI04G32010, ORUFI05G00500, ORUFI05G00570, ORUFI05G00760, ORUFI05G01180, ORUFI05G02300, ORUFI05G03070, ORUFI05G03790, ORUFI05G03980, ORUFI05G04860, ORUFI05G04880,
ORUFI05G05620, ORUFI05G05760, ORUFI05G05790, ORUFI05G06730, ORUFI05G07110, ORUFI05G07240, ORUFI05G08060, ORUFI05G08360, ORUFI05G08750, ORUFI05G08970, ORUFI05G09590, ORUFI05G09890, ORUFI05G10370, ORUFI05G10730, ORUFI05G11630, ORUFI05G12360, ORUFI05G12540, ORUFI05G12920, ORUFI05G12980, ORUFI05G13040, ORUFI05G13080, ORUFI05G13530, ORUFI05G14530, ORUFI05G15500, ORUFI05G16000,
ORUFI05G16010, ORUFI05G16640, ORUFI05G17790, ORUFI05G17800, ORUFI05G17820, ORUFI05G19130, ORUFI05G19390, ORUFI05G20160, ORUFI05G20330, ORUFI05G22040, ORUFI05G22130, ORUFI05G22350, ORUFI05G23330, ORUFI05G23440, ORUFI05G24120, ORUFI05G24180, ORUFI05G24230, ORUFI05G24500, ORUFI05G25320, ORUFI05G25360, ORUFI05G25410, ORUFI05G26540, ORUFI05G26690, ORUFI05G26830, ORUFI05G27050,
ORUFI05G27760, ORUFI05G28010, ORUFI05G28700, ORUFI05G29120, ORUFI06G00150, ORUFI06G00180, ORUFI06G01570, ORUFI06G02550, ORUFI06G03400, ORUFI06G03490, ORUFI06G03880, ORUFI06G04610, ORUFI06G04630, ORUFI06G04880, ORUFI06G05340, ORUFI06G05720, ORUFI06G06130, ORUFI06G06170, ORUFI06G07310, ORUFI06G07450, ORUFI06G07940, ORUFI06G07950, ORUFI06G08440, ORUFI06G08490, ORUFI06G08770,
ORUFI06G08880, ORUFI06G09880, ORUFI06G10640, ORUFI06G10800, ORUFI06G10970, ORUFI06G11390, ORUFI06G11530, ORUFI06G11820, ORUFI06G12310, ORUFI06G13090, ORUFI06G13920, ORUFI06G14020, ORUFI06G14790, ORUFI06G15690, ORUFI06G16180, ORUFI06G17160, ORUFI06G17280, ORUFI06G17830, ORUFI06G18070, ORUFI06G18900, ORUFI06G19040, ORUFI06G19450, ORUFI06G21110, ORUFI06G21270, ORUFI06G21500,
ORUFI06G21770, ORUFI06G21900, ORUFI06G21970, ORUFI06G23860, ORUFI06G24220, ORUFI06G25610, ORUFI06G26440, ORUFI06G26540, ORUFI06G26780, ORUFI06G27150, ORUFI06G27230, ORUFI06G29140, ORUFI06G29260, ORUFI06G29630, ORUFI07G00250, ORUFI07G00500, ORUFI07G00660, ORUFI07G00870, ORUFI07G01780, ORUFI07G01980, ORUFI07G02150, ORUFI07G02850, ORUFI07G03200, ORUFI07G03670, ORUFI07G04040,
ORUFI07G04320, ORUFI07G04340, ORUFI07G04400, ORUFI07G04840, ORUFI07G04870, ORUFI07G05000, ORUFI07G05750, ORUFI07G06060, ORUFI07G07060, ORUFI07G07670, ORUFI07G07920, ORUFI07G08160, ORUFI07G08230, ORUFI07G09110, ORUFI07G09370, ORUFI07G09650, ORUFI07G09660, ORUFI07G09700, ORUFI07G10220, ORUFI07G10310, ORUFI07G10580, ORUFI07G10870, ORUFI07G11130, ORUFI07G11730, ORUFI07G12200,
ORUFI07G12280, ORUFI07G12290, ORUFI07G12320, ORUFI07G12560, ORUFI07G14020, ORUFI07G14550, ORUFI07G14610, ORUFI07G14880, ORUFI07G15040, ORUFI07G15360, ORUFI07G15470, ORUFI07G15750, ORUFI07G16010, ORUFI07G16060, ORUFI07G16260, ORUFI07G16380, ORUFI07G17060, ORUFI07G17070, ORUFI07G17190, ORUFI07G18180, ORUFI07G18950, ORUFI07G19510, ORUFI07G19590, ORUFI07G19850, ORUFI07G19970,
ORUFI07G19980, ORUFI07G20060, ORUFI07G20080, ORUFI07G20120, ORUFI07G20280, ORUFI07G20430, ORUFI07G21150, ORUFI07G21990, ORUFI07G22460, ORUFI07G22490, ORUFI07G22760, ORUFI07G22960, ORUFI07G23500, ORUFI07G23510, ORUFI07G23770, ORUFI07G24780, ORUFI07G24790, ORUFI07G24800, ORUFI07G25740, ORUFI07G25780, ORUFI07G27610, ORUFI07G27890, ORUFI07G28450, ORUFI08G00550, ORUFI08G00560,
ORUFI08G00970, ORUFI08G01660, ORUFI08G01750, ORUFI08G01940, ORUFI08G02000, ORUFI08G02030, ORUFI08G02070, ORUFI08G02240, ORUFI08G02290, ORUFI08G02440, ORUFI08G03310, ORUFI08G03470, ORUFI08G03690, ORUFI08G03780, ORUFI08G03950, ORUFI08G04190, ORUFI08G04240, ORUFI08G04750, ORUFI08G04790, ORUFI08G04840, ORUFI08G05240, ORUFI08G05580, ORUFI08G06190, ORUFI08G06200, ORUFI08G06650,
ORUFI08G06980, ORUFI08G07000, ORUFI08G07040, ORUFI08G07110, ORUFI08G07120, ORUFI08G07130, ORUFI08G07140, ORUFI08G07810, ORUFI08G08050, ORUFI08G08290, ORUFI08G08480, ORUFI08G08660, ORUFI08G09270, ORUFI08G09890, ORUFI08G11580, ORUFI08G11600, ORUFI08G12090, ORUFI08G12520, ORUFI08G12830, ORUFI08G13000, ORUFI08G13110, ORUFI08G14570, ORUFI08G14630, ORUFI08G14910, ORUFI08G14930,
ORUFI08G14940, ORUFI08G15350, ORUFI08G15690, ORUFI08G16720, ORUFI08G16790, ORUFI08G17070, ORUFI08G17390, ORUFI08G17460, ORUFI08G17470, ORUFI08G17760, ORUFI08G17920, ORUFI08G18680, ORUFI08G18690, ORUFI08G18810, ORUFI08G18940, ORUFI08G18960, ORUFI08G20040, ORUFI08G20070, ORUFI08G20250, ORUFI08G20590, ORUFI08G20620, ORUFI08G21890, ORUFI08G22140, ORUFI08G22460, ORUFI08G22590,
ORUFI08G23540, ORUFI08G23620, ORUFI08G24880, ORUFI08G24930, ORUFI08G25600, ORUFI08G25700, ORUFI08G25820, ORUFI09G01130, ORUFI09G01600, ORUFI09G01940, ORUFI09G01990, ORUFI09G02140, ORUFI09G02810, ORUFI09G03080, ORUFI09G04230, ORUFI09G04460, ORUFI09G04470, ORUFI09G04530, ORUFI09G04560, ORUFI09G04680, ORUFI09G05330, ORUFI09G06390, ORUFI09G06740, ORUFI09G07130, ORUFI09G07410,
ORUFI09G07600, ORUFI09G07770, ORUFI09G10960, ORUFI09G12740, ORUFI09G12840, ORUFI09G13660, ORUFI09G15350, ORUFI09G15360, ORUFI09G17670, ORUFI09G17820, ORUFI09G18000, ORUFI09G18180, ORUFI09G19030, ORUFI09G19320, ORUFI09G20320, ORUFI09G20330, ORUFI09G21040, ORUFI09G21210, ORUFI09G21220, ORUFI09G22140, ORUFI10G00190, ORUFI10G00550, ORUFI10G01640, ORUFI10G01870, ORUFI10G02200,
ORUFI10G02560, ORUFI10G02570, ORUFI10G03920, ORUFI10G04600, ORUFI10G05040, ORUFI10G05170, ORUFI10G05920, ORUFI10G05960, ORUFI10G06990, ORUFI10G07380, ORUFI10G08150, ORUFI10G08640, ORUFI10G08930, ORUFI10G08950, ORUFI10G09360, ORUFI10G09530, ORUFI10G09950, ORUFI10G09980, ORUFI10G10490, ORUFI10G10940, ORUFI10G12430, ORUFI10G13100, ORUFI10G13110, ORUFI10G13330, ORUFI10G13840,
ORUFI10G13870, ORUFI10G14200, ORUFI10G14250, ORUFI10G14500, ORUFI10G14850, ORUFI10G15600, ORUFI10G16100, ORUFI10G16110, ORUFI10G16200, ORUFI10G17400, ORUFI10G17410, ORUFI10G17690, ORUFI10G18090, ORUFI10G20050, ORUFI10G20220, ORUFI10G20500, ORUFI10G20670, ORUFI10G20790, ORUFI10G21110, ORUFI10G21150, ORUFI11G00360, ORUFI11G00540, ORUFI11G01590, ORUFI11G01640, ORUFI11G01680,
ORUFI11G02800, ORUFI11G03790, ORUFI11G04910, ORUFI11G05170, ORUFI11G06800, ORUFI11G07090, ORUFI11G07120, ORUFI11G08070, ORUFI11G08210, ORUFI11G08400, ORUFI11G08810, ORUFI11G08900, ORUFI11G08910, ORUFI11G09500, ORUFI11G09900, ORUFI11G10030, ORUFI11G10370, ORUFI11G10480, ORUFI11G11070, ORUFI11G11450, ORUFI11G11480, ORUFI11G11960, ORUFI11G13500, ORUFI11G14040, ORUFI11G14540,
ORUFI11G15150, ORUFI11G15230, ORUFI11G15420, ORUFI11G15870, ORUFI11G16850, ORUFI11G16960, ORUFI11G17130, ORUFI11G17160, ORUFI11G17520, ORUFI11G17560, ORUFI11G18360, ORUFI11G18380, ORUFI11G18900, ORUFI11G18930, ORUFI11G19770, ORUFI11G20520, ORUFI11G20680, ORUFI11G21050, ORUFI11G21110, ORUFI11G22390, ORUFI11G22720, ORUFI11G22750, ORUFI11G23410, ORUFI11G23530, ORUFI11G23720,
ORUFI11G24110, ORUFI11G24410, ORUFI11G25180, ORUFI12G00370, ORUFI12G01250, ORUFI12G01270, ORUFI12G01710, ORUFI12G02490, ORUFI12G02650, ORUFI12G03010, ORUFI12G03070, ORUFI12G03220, ORUFI12G03250, ORUFI12G04180, ORUFI12G04690, ORUFI12G05000, ORUFI12G05160, ORUFI12G05750, ORUFI12G06230, ORUFI12G06260, ORUFI12G06380, ORUFI12G06850, ORUFI12G07390, ORUFI12G07540, ORUFI12G07770,
ORUFI12G09410, ORUFI12G11410, ORUFI12G11700, ORUFI12G12370, ORUFI12G12590, ORUFI12G13500, ORUFI12G14020, ORUFI12G14160, ORUFI12G14440, ORUFI12G14480, ORUFI12G14490, ORUFI12G15070, ORUFI12G15450, ORUFI12G15710, ORUFI12G15980, ORUFI12G17170, ORUFI12G17350, ORUFI12G17460, ORUFI12G17550, ORUFI12G17860, ORUFI12G18050, ORUFI12G18170, ORUFI12G18850, ORUFI12G18900, ORUFI12G19110,
ORUFI12G19220, ORUFI12G19340, ORUFI12G19760, ORUFI12G20200, ORUFI12G20420, ORUFI12G20460, ORUFI12G21400, ORUFI12G21880, ORUFI12G22200
